Pathway: Fatty acid degradation - Corallococcus macrosporus HW-1
KEGG pathway mfu00071
Organism: Corallococcus macrosporus HW-1 (Prokaryotes > Bacteria > Myxococcota > Corallococcus)
Projected from a reference pathway through KEGG orthologs, so not all of it need apply to this organism.
Class: Metabolism > Lipid metabolism

[beta-Oxidation (module M00087, complete in this genome)]
1) Palmitoyl-CoA => trans-Hexadec-2-enoyl-CoA. Palmitoyl-CoA + FAD <=> trans-Hexadec-2-enoyl-CoA + FADH2 (R01279, EC 1.3.3.6, 1.3.8.7, 1.3.8.8). Catalysed by acyl-CoA oxidase: LILAB_14395; acyl-CoA dehydrogenase: LILAB_16665, LILAB_08300, LILAB_21455, LILAB_22990, LILAB_16790, LILAB_19580; long-chain-acyl-CoA dehydrogenase: LILAB_11480.
2) trans-Hexadec-2-enoyl-CoA <=> (S)-3-Hydroxyhexadecanoyl-CoA. (S)-3-Hydroxyhexadecanoyl-CoA <=> trans-Hexadec-2-enoyl-CoA + H2O (R04738, EC 4.2.1.17). Catalysed by 3-hydroxyacyl-CoA dehydrogenase / enoyl-CoA hydratase / 3-hydroxybutyryl-CoA epimerase: LILAB_11490, fadJ (LILAB_34685).
3) (S)-3-Hydroxyhexadecanoyl-CoA <=> 3-Oxopalmitoyl-CoA. (S)-3-Hydroxyhexadecanoyl-CoA + NAD+ <=> 3-Oxopalmitoyl-CoA + NADH + H+ (R04737, EC 1.1.1.35). Catalysed by 3-hydroxyacyl-CoA dehydrogenase / enoyl-CoA hydratase / 3-hydroxybutyryl-CoA epimerase: LILAB_11490, fadJ; 3-hydroxyacyl-CoA dehydrogenase: LILAB_33645.
4) 3-Oxopalmitoyl-CoA <=> Tetradecanoyl-CoA + Acetyl-CoA. Tetradecanoyl-CoA + Acetyl-CoA <=> CoA + 3-Oxopalmitoyl-CoA (R03991, EC 2.3.1.16). Catalysed by acetyl-CoA acyltransferase: fadI (LILAB_34690), LILAB_33640.
5) Tetradecanoyl-CoA => trans-Tetradec-2-enoyl-CoA. Tetradecanoyl-CoA + FAD <=> trans-Tetradec-2-enoyl-CoA + FADH2 (R03990, EC 1.3.3.6, 1.3.8.7, 1.3.8.8). Catalysed by acyl-CoA oxidase: LILAB_14395; acyl-CoA dehydrogenase: LILAB_16665, LILAB_08300, LILAB_21455, LILAB_22990, LILAB_16790, LILAB_19580; long-chain-acyl-CoA dehydrogenase: LILAB_11480.
6) trans-Tetradec-2-enoyl-CoA <=> (S)-3-Hydroxytetradecanoyl-CoA. (S)-3-Hydroxytetradecanoyl-CoA <=> trans-Tetradec-2-enoyl-CoA + H2O (R04740, EC 4.2.1.17). Catalysed by 3-hydroxyacyl-CoA dehydrogenase / enoyl-CoA hydratase / 3-hydroxybutyryl-CoA epimerase: LILAB_11490, fadJ.
7) (S)-3-Hydroxytetradecanoyl-CoA <=> 3-Oxotetradecanoyl-CoA. (S)-3-Hydroxytetradecanoyl-CoA + NAD+ <=> 3-Oxotetradecanoyl-CoA + NADH (R04739, EC 1.1.1.35). Catalysed by 3-hydroxyacyl-CoA dehydrogenase / enoyl-CoA hydratase / 3-hydroxybutyryl-CoA epimerase: LILAB_11490, fadJ; 3-hydroxyacyl-CoA dehydrogenase: LILAB_33645.
8) 3-Oxotetradecanoyl-CoA <=> Lauroyl-CoA + Acetyl-CoA. Lauroyl-CoA + Acetyl-CoA <=> CoA + 3-Oxotetradecanoyl-CoA (R03858, EC 2.3.1.16). Catalysed by acetyl-CoA acyltransferase: fadI, LILAB_33640.
9) Lauroyl-CoA => 2-trans-Dodecenoyl-CoA. Lauroyl-CoA + FAD <=> 2-trans-Dodecenoyl-CoA + FADH2 (R03857, EC 1.3.3.6, 1.3.8.7, 1.3.8.8). Catalysed by acyl-CoA oxidase: LILAB_14395; acyl-CoA dehydrogenase: LILAB_16665, LILAB_08300, LILAB_21455, LILAB_22990, LILAB_16790, LILAB_19580; long-chain-acyl-CoA dehydrogenase: LILAB_11480.
10) 2-trans-Dodecenoyl-CoA <=> (S)-3-Hydroxydodecanoyl-CoA. (S)-3-Hydroxydodecanoyl-CoA <=> 2-trans-Dodecenoyl-CoA + H2O (R04170, EC 4.2.1.17). Catalysed by 3-hydroxyacyl-CoA dehydrogenase / enoyl-CoA hydratase / 3-hydroxybutyryl-CoA epimerase: LILAB_11490, fadJ.
11) (S)-3-Hydroxydodecanoyl-CoA <=> 3-Oxododecanoyl-CoA. (S)-3-Hydroxydodecanoyl-CoA + NAD+ <=> 3-Oxododecanoyl-CoA + NADH + H+ (R04741, EC 1.1.1.35). Catalysed by 3-hydroxyacyl-CoA dehydrogenase / enoyl-CoA hydratase / 3-hydroxybutyryl-CoA epimerase: LILAB_11490, fadJ; 3-hydroxyacyl-CoA dehydrogenase: LILAB_33645.
12) 3-Oxododecanoyl-CoA <=> Decanoyl-CoA + Acetyl-CoA. Decanoyl-CoA + Acetyl-CoA <=> CoA + 3-Oxododecanoyl-CoA (R04742, EC 2.3.1.16). Catalysed by acetyl-CoA acyltransferase: fadI, LILAB_33640.
13) Decanoyl-CoA => trans-Dec-2-enoyl-CoA. Decanoyl-CoA + FAD <=> trans-Dec-2-enoyl-CoA + FADH2 (R04754, EC 1.3.3.6, 1.3.8.7, 1.3.8.8). Catalysed by acyl-CoA oxidase: LILAB_14395; acyl-CoA dehydrogenase: LILAB_16665, LILAB_08300, LILAB_21455, LILAB_22990, LILAB_16790, LILAB_19580; long-chain-acyl-CoA dehydrogenase: LILAB_11480.
14) trans-Dec-2-enoyl-CoA <=> (S)-Hydroxydecanoyl-CoA. (S)-Hydroxydecanoyl-CoA <=> trans-Dec-2-enoyl-CoA + H2O (R04744, EC 4.2.1.17). Catalysed by 3-hydroxyacyl-CoA dehydrogenase / enoyl-CoA hydratase / 3-hydroxybutyryl-CoA epimerase: LILAB_11490, fadJ.
15) (S)-Hydroxydecanoyl-CoA <=> 3-Oxodecanoyl-CoA. (S)-Hydroxydecanoyl-CoA + NAD+ <=> 3-Oxodecanoyl-CoA + NADH + H+ (R04743, EC 1.1.1.35). Catalysed by 3-hydroxyacyl-CoA dehydrogenase: LILAB_33645.
16) 3-Oxodecanoyl-CoA <=> Octanoyl-CoA + Acetyl-CoA. Octanoyl-CoA + Acetyl-CoA <=> CoA + 3-Oxodecanoyl-CoA (R03778, EC 2.3.1.16). Catalysed by acetyl-CoA acyltransferase: fadI, LILAB_33640.
17) Octanoyl-CoA => trans-Oct-2-enoyl-CoA. Octanoyl-CoA + FAD <=> trans-Oct-2-enoyl-CoA + FADH2 (R03777, EC 1.3.3.6, 1.3.8.7, 1.3.8.8). Catalysed by acyl-CoA oxidase: LILAB_14395; acyl-CoA dehydrogenase: LILAB_16665, LILAB_08300, LILAB_21455, LILAB_22990, LILAB_16790, LILAB_19580; long-chain-acyl-CoA dehydrogenase: LILAB_11480.
18) trans-Oct-2-enoyl-CoA <=> (S)-3-Hydroxyoctanoyl-CoA. (S)-3-Hydroxyoctanoyl-CoA <=> trans-Oct-2-enoyl-CoA + H2O (R04746, EC 4.2.1.17). Catalysed by 3-hydroxyacyl-CoA dehydrogenase / enoyl-CoA hydratase / 3-hydroxybutyryl-CoA epimerase: LILAB_11490, fadJ.
19) (S)-3-Hydroxyoctanoyl-CoA <=> 3-Oxooctanoyl-CoA. (S)-3-Hydroxyoctanoyl-CoA + NAD+ <=> 3-Oxooctanoyl-CoA + NADH + H+ (R04745, EC 1.1.1.35). Catalysed by 3-hydroxyacyl-CoA dehydrogenase / enoyl-CoA hydratase / 3-hydroxybutyryl-CoA epimerase: LILAB_11490, fadJ; 3-hydroxyacyl-CoA dehydrogenase: LILAB_33645.
20) 3-Oxooctanoyl-CoA <=> Hexanoyl-CoA + Acetyl-CoA. Hexanoyl-CoA + Acetyl-CoA <=> CoA + 3-Oxooctanoyl-CoA (R04747, EC 2.3.1.16). Catalysed by acetyl-CoA acyltransferase: fadI, LILAB_33640.
21) Hexanoyl-CoA => trans-Hex-2-enoyl-CoA. Hexanoyl-CoA + FAD <=> trans-Hex-2-enoyl-CoA + FADH2 (R04751, EC 1.3.3.6, 1.3.8.1, 1.3.8.7, 1.3.8.8). Catalysed by acyl-CoA oxidase: LILAB_14395; butyryl-CoA dehydrogenase: LILAB_27180; acyl-CoA dehydrogenase: LILAB_16665, LILAB_08300, LILAB_21455, LILAB_22990, LILAB_16790, LILAB_19580; long-chain-acyl-CoA dehydrogenase: LILAB_11480.
22) trans-Hex-2-enoyl-CoA <=> (S)-Hydroxyhexanoyl-CoA. (S)-Hydroxyhexanoyl-CoA <=> trans-Hex-2-enoyl-CoA + H2O (R04749, EC 4.2.1.17). Catalysed by 3-hydroxyacyl-CoA dehydrogenase / enoyl-CoA hydratase / 3-hydroxybutyryl-CoA epimerase: LILAB_11490, fadJ.
23) (S)-Hydroxyhexanoyl-CoA <=> 3-Oxohexanoyl-CoA. (S)-Hydroxyhexanoyl-CoA + NAD+ <=> 3-Oxohexanoyl-CoA + NADH + H+ (R04748, EC 1.1.1.35). Catalysed by 3-hydroxyacyl-CoA dehydrogenase / enoyl-CoA hydratase / 3-hydroxybutyryl-CoA epimerase: LILAB_11490, fadJ; 3-hydroxyacyl-CoA dehydrogenase: LILAB_33645.
24) 3-Oxohexanoyl-CoA <=> Butanoyl-CoA + Acetyl-CoA. Acetyl-CoA + Butanoyl-CoA <=> CoA + 3-Oxohexanoyl-CoA (R01177, EC 2.3.1.16, 2.3.1.9). Catalysed by acetyl-CoA C-acetyltransferase: LILAB_11485, LILAB_27155; acetyl-CoA acyltransferase: fadI, LILAB_33640.
25) Butanoyl-CoA => Crotonoyl-CoA. Butanoyl-CoA + FAD <=> FADH2 + Crotonoyl-CoA (R01175, EC 1.3.3.6, 1.3.8.1, 1.3.8.7). Catalysed by acyl-CoA oxidase: LILAB_14395; butyryl-CoA dehydrogenase: LILAB_27180; acyl-CoA dehydrogenase: LILAB_16665, LILAB_08300, LILAB_21455, LILAB_22990, LILAB_16790, LILAB_19580.
26) Crotonoyl-CoA <=> (S)-3-Hydroxybutanoyl-CoA. (S)-3-Hydroxybutanoyl-CoA <=> Crotonoyl-CoA + H2O (R03026, EC 4.2.1.17). Catalysed by 3-hydroxyacyl-CoA dehydrogenase / enoyl-CoA hydratase / 3-hydroxybutyryl-CoA epimerase: LILAB_11490, fadJ.
27) (S)-3-Hydroxybutanoyl-CoA <=> Acetoacetyl-CoA. (S)-3-Hydroxybutanoyl-CoA + NAD+ <=> Acetoacetyl-CoA + NADH + H+ (R01975, EC 1.1.1.35). Catalysed by 3-hydroxyacyl-CoA dehydrogenase / enoyl-CoA hydratase / 3-hydroxybutyryl-CoA epimerase: LILAB_11490, fadJ; 3-hydroxyacyl-CoA dehydrogenase: LILAB_33645.
28) Acetoacetyl-CoA <=> Acetyl-CoA. 2 Acetyl-CoA <=> CoA + Acetoacetyl-CoA (R00238, EC 2.3.1.16, 2.3.1.9). Catalysed by acetyl-CoA C-acetyltransferase: LILAB_11485, LILAB_27155; acetyl-CoA acyltransferase: fadI, LILAB_33640.

[Further reactions]
Hexadecanoic acid <=> Palmitoyl-CoA. ATP + Hexadecanoic acid + CoA <=> AMP + Palmitoyl-CoA + Diphosphate (R01280, EC 6.2.1.3). Catalysed by long-chain-fatty-acid---CoA ligase: LILAB_01140, LILAB_22525, LILAB_25560, LILAB_20360.
(S)-3-Hydroxybutanoyl-CoA <=> (R)-3-Hydroxybutanoyl-CoA (R03276, EC 5.1.2.3). Catalysed by 3-hydroxyacyl-CoA dehydrogenase / enoyl-CoA hydratase / 3-hydroxybutyryl-CoA epimerase: LILAB_11490, fadJ.
Primary alcohol <=> Aldehyde. Primary alcohol + NAD+ <=> Aldehyde + NADH + H+ (R00623, EC 1.1.1.1). Catalysed by S-(hydroxymethyl)glutathione dehydrogenase / alcohol dehydrogenase: LILAB_10925; alcohol dehydrogenase, propanol-preferring: LILAB_06415.
Aldehyde <=> Fatty acid. Aldehyde + NAD+ + H2O <=> Fatty acid + NADH + H+ (R00631, EC 1.2.1.3). Catalysed by aldehyde dehydrogenase (NAD+): LILAB_05690, LILAB_05695, LILAB_11495.

[Modules complete in this genome]
beta-Oxidation, acyl-CoA synthesis (M00086)
beta-Oxidation (M00087)
